A KEGG organism pathway
Organism: Leptothrix cholodnii (Prokaryotes > Bacteria > Betaproteobacteria > Leptothrix)
The steps and any description are KEGG's general ones. This genome's genes are matched to them by orthology.

## Reactions
Toluene => o-Cresol. Toluene + Oxygen + NADH + H+ <=> o-Cresol + NAD+ + H2O (R03560, EC 1.14.13.243). Catalysed by phenol/toluene 2-monooxygenase (NADH) P3/A3: Lcho_3360; phenol/toluene 2-monooxygenase (NADH) P1/A1: Lcho_3362; phenol/toluene 2-monooxygenase (NADH) P2/A2: Lcho_3361; phenol/toluene 2-monooxygenase (NADH) P4/A4: Lcho_3359; phenol/toluene 2-monooxygenase (NADH) P5/A5: Lcho_3358; phenol/toluene 2-monooxygenase (NADH) P0/A0: Lcho_3363.
o-Cresol => 2,3-Dihydroxytoluene. o-Cresol + Oxygen + NADH + H+ <=> 2,3-Dihydroxytoluene + NAD+ + H2O (R03608, EC 1.14.13.243). Catalysed by phenol/toluene 2-monooxygenase (NADH) P3/A3: Lcho_3360; phenol/toluene 2-monooxygenase (NADH) P1/A1: Lcho_3362; phenol/toluene 2-monooxygenase (NADH) P2/A2: Lcho_3361; phenol/toluene 2-monooxygenase (NADH) P4/A4: Lcho_3359; phenol/toluene 2-monooxygenase (NADH) P5/A5: Lcho_3358; phenol/toluene 2-monooxygenase (NADH) P0/A0: Lcho_3363.
3-Chloro-2-methyldienelactone => 3-Chloro-2-methylmaleylacetate. 3-Chloro-2-methyldienelactone + H2O <=> 3-Chloro-2-methylmaleylacetate (R09220, EC 3.1.1.45). Catalysed by carboxymethylenebutenolidase: Lcho_0092, Lcho_3586.
2-Chloro-5-methyl-cis-dienelactone => 2-Chloro-5-methylmaleylacetate. 2-Chloro-5-methyl-cis-dienelactone + H2O <=> 2-Chloro-5-methylmaleylacetate (R09222, EC 3.1.1.45). Catalysed by carboxymethylenebutenolidase: Lcho_0092, Lcho_3586.
2-Chloro-5-methylmaleylacetate => 5-Methylmaleylacetate. 2-Chloro-5-methylmaleylacetate + NADH + H+ <=> 5-Methylmaleylacetate + NAD+ + Hydrochloric acid (R09223, EC 1.3.1.32). Catalysed by maleylacetate reductase: Lcho_0837.
5-Methylmaleylacetate => 2-Methyl-3-oxoadipate. 5-Methylmaleylacetate + NADH + H+ <=> 2-Methyl-3-oxoadipate + NAD+ (R09224, EC 1.3.1.32). Catalysed by maleylacetate reductase: Lcho_0837.

Name of this pathway: Toluene degradation - Leptothrix cholodnii
KEGG pathway lch00623
Class: Metabolism > Xenobiotics biodegradation and metabolism
